MapMan bin: Cell wall organisation > cutin and suberin > cuticular lipid formation > alkane-forming pathway > CER1-CER3 alkane-forming complex > aldehyde decarbonylase component CER1
Species: Eragrostis curvula
Database: MapMan bin assignment (PLAZA 5.0)
Identifier: 21.9.1.7.1.1
Parent bin: Cell wall organisation > cutin and suberin > cuticular lipid formation > alkane-forming pathway > CER1-CER3 alkane-forming complex

Genes assigned to this bin (4):
EJB05_19224, EJB05_20736, EJB05_22026, EJB05_38798
